Protein lipoylation via exogenous pathway in Sporisorium scitamineum

Class: Protein modification. Proteins placed by automatic annotation (unreviewed entries).

Other members. Genes: SSCI72360.1 (A0A0F7SC90)
